Organism: Mobilitalea sibirica. Proteins placed by automatic annotation (unreviewed entries).

Sub-pathway: malonyl-CoA from acetyl-CoA
Step 1 of 1: biotin carboxylase (EC 6.3.4.14). Genes: I5677_04075 (A0A8J7HBJ9)
  N(6)-biotinyl-L-lysyl-[protein] + hydrogencarbonate + ATP = N(6)-carboxybiotinyl-L-lysyl-[protein] + ADP + phosphate + H(+) [RHEA:13501]
Step 1 of 1: acetyl-CoA carboxytransferase (EC 2.1.3.15). Genes: accA (I5677_04085, A0A8J7GXR4), accD (I5677_04080, A0A8J7L276)
  N(6)-carboxybiotinyl-L-lysyl-[protein] + acetyl-CoA = N(6)-biotinyl-L-lysyl-[protein] + malonyl-CoA [RHEA:54728]

Pathway: malonyl-CoA biosynthesis (lipid metabolism) in Mobilitalea sibirica.
